Organism: Marchantia polymorpha
Source: MapMan bin assignment (PLAZA 5.0)

Genes assigned to this bin (1):
- Mapoly0186s0009

MapMan bin: Protein modification > cysteine disulfide formation > chloroplast > protein disulfide isomerase (SCO2/CYO1)
Identifier: 18.12.2.3
Parent bin: Protein modification > cysteine disulfide formation > chloroplast
